# Cell cycle organisation > mitosis and meiosis > sister chromatid separation > spindle assembly checkpoint machinery > checkpoint protein (BUB3)

Organism: Schrenkiella parvula
Source: MapMan bin assignment (PLAZA 5.0)

Genes assigned to this bin (3):
- Sp1g36790
- Sp3g17630
- Sp5g24450

Identifier: 13.3.4.5.2
Parent bin: Cell cycle organisation > mitosis and meiosis > sister chromatid separation > spindle assembly checkpoint machinery
